A KEGG organism pathway
Organism: Haemophilus sp. oral taxon 036 (Prokaryotes > Bacteria > other Gammaproteobacteria > Haemophilus)
Genes are placed on KEGG's reference pathway by orthology. The organism may not use every step.

## Reaction sequence 1
(1) L-Serine => O-Acetyl-L-serine. L-Serine + Acetyl-CoA <=> O-Acetyl-L-serine + CoA (R00586, EC 2.3.1.30). Catalysed by serine O-acetyltransferase: C3V42_04585.
(2) O-Acetyl-L-serine + Hydrogen sulfide => L-Cysteine. O-Acetyl-L-serine + Hydrogen sulfide <=> L-Cysteine + Acetate (R00897, EC 2.5.1.47). Catalysed by cysteine synthase: cysK (C3V42_05505).

## Further reactions
- 3'-Phosphoadenylyl sulfate => Adenylyl sulfate. 3'-Phosphoadenylyl sulfate + H2O <=> Adenylyl sulfate + Orthophosphate (R00508, EC 3.1.3.7). Catalysed by 3'(2'), 5'-bisphosphate nucleotidase: cysQ (C3V42_03615).
- O-Succinyl-L-homoserine + Hydrogen sulfide => Succinate + L-Homocysteine. O-Succinyl-L-homoserine + Hydrogen sulfide <=> L-Homocysteine + Succinate (R01288, EC 2.5.1.48). Catalysed by cystathionine gamma-synthase: C3V42_01820.
- Thiosulfate => Sulfite. Thiosulfate + Cyanide ion <=> Sulfite + Thiocyanate (R01931, EC 2.8.1.1). Catalysed by thiosulfate sulfurtransferase: C3V42_03980.
- L-Homoserine => O-Succinyl-L-homoserine. Succinyl-CoA + L-Homoserine <=> CoA + O-Succinyl-L-homoserine (R01777, EC 2.3.1.46). Catalysed by homoserine O-acetyltransferase/O-succinyltransferase: C3V42_07740.

The pathway described above: Sulfur metabolism - Haemophilus sp. oral taxon 036
KEGG pathway hay00920
Class: Metabolism > Energy metabolism

Sulfur is an essential element for life and the metabolism of organic sulfur compounds plays an important role in the global sulfur cycle. Sulfur occurs in various oxidation states ranging from +6 in sulfate to -2 in sulfide (H2S). Sulfate reduction can occur in both an energy consuming assimilatory pathway and an energy producing dissimilatory pathway. The assimilatory pathway, which is found in a wide range of organisms, produces reduced sulfur compounds for the biosynthesis of S-containing amino acids and does not lead to direct excretion of sulfide. In the dissimilatory pathway, which is restricted to obligatory anaerobic bacterial and archaeal lineages, sulfate (or sulfur) is the terminal electron acceptor of the respiratory chain producing large quantities of inorganic sulfide. Both pathways start from the activation of sulfate by reaction with ATP to form adenylyl sulfate (APS). In the assimilatory pathway APS is converted to 3'-phosphoadenylyl sulfate (PAPS) and then reduced to sulfite, and sulfite is further reduced to sulfide by the assimilatory sulfite reductase. In the dissimilatory pathway APS is directly reduced to sulfite, and sulfite is further reduced to sulfide by the dissimilatory sulfite reductase. The capacity for oxidation of sulfur is quite widespread among bacteria and archaea, comprising phototrophs and chemolithoautotrophs. The SOX (sulfur-oxidation) system is a well-known sulfur oxidation pathway and is found in both photosynthetic and non-photosynthetic sulfur-oxidizing bacteria. Green sulfur bacteria and purple sulfur bacteria carry out anoxygenic photosynthesis with reduced sulfur compounds such as sulfide and elemental sulfur, as well as thiosulfate (in some species with the SOX system), as the electron donor for photoautotrophic growth. In some chemolithoautotrophic sulfur oxidizers (such as Thiobacillus denitrificans), it has been suggested that dissimilatory sulfur reduction enzymes operate in the reverse direction, forming a sulfur oxidation pathway from sulfite to APS and then to sulfate.

## Modules complete in this genome
- Cysteine biosynthesis, serine => cysteine (M00021)
